Protein homeostasis > protein quality control > ER Quality Control (ERQC) machinery > BiP chaperone system
Cucumis sativus L., MapMan bin assignment (PLAZA 5.0)

Identifier: 19.1.1.2
Parent bin: Protein homeostasis > protein quality control > ER Quality Control (ERQC) machinery
Child terms with annotated genes: Protein homeostasis > protein quality control > ER Quality Control (ERQC) machinery > BiP chaperone system > ERdj3B-BiP-SDF2 chaperone complex (4); Protein homeostasis > protein quality control > ER Quality Control (ERQC) machinery > BiP chaperone system > co-chaperone (ERdj3a) (1); Protein homeostasis > protein quality control > ER Quality Control (ERQC) machinery > BiP chaperone system > co-chaperone (P58/ERdj6) (1); Protein homeostasis > protein quality control > ER Quality Control (ERQC) machinery > BiP chaperone system > co-chaperone (ERdj7) (1); Protein homeostasis > protein quality control > ER Quality Control (ERQC) machinery > BiP chaperone system > nucleotide exchange factor (Grp170) (1); Protein homeostasis > protein quality control > ER Quality Control (ERQC) machinery > BiP chaperone system > nucleotide exchange factor (Sil1) (1)

Protein homeostasis > protein quality control > ER Quality Control (ERQC) machinery > BiP chaperone system > ERdj3B-BiP-SDF2 chaperone complex (4):
CsaV3_3G022450, CsaV3_4G036690, CsaV3_7G029830, CsaV3_7G033150

Protein homeostasis > protein quality control > ER Quality Control (ERQC) machinery > BiP chaperone system > co-chaperone (ERdj3a) (1):
CsaV3_3G033560

Protein homeostasis > protein quality control > ER Quality Control (ERQC) machinery > BiP chaperone system > co-chaperone (P58/ERdj6) (1):
CsaV3_6G039440

Protein homeostasis > protein quality control > ER Quality Control (ERQC) machinery > BiP chaperone system > co-chaperone (ERdj7) (1):
- CsaV3_1G011040

Protein homeostasis > protein quality control > ER Quality Control (ERQC) machinery > BiP chaperone system > nucleotide exchange factor (Grp170) (1):
- CsaV3_4G032260

Protein homeostasis > protein quality control > ER Quality Control (ERQC) machinery > BiP chaperone system > nucleotide exchange factor (Sil1) (1):
- CsaV3_6G007640
